# Aminopropylcadaverine Biosynthesis (PW490695)

Organism: Bacteroides finegoldii DSM 17565
Category: Metabolic
Propagated by homology from PW002039

## Summary
Aminopropylcadaverine, a polyamine, is the final product of aminopropylcadaverine biosynthesis pathway. Polyamines are involved in protein synthesis, DNA and RNA related processes, as well as the facilitation of cell stress resistance and membrane integrity; therefore polyamines are essential for cell growth. In this pathway, L-lysine is produced by lysine biosynthesis, then lysine decarboxylase will convert L-lysine into cadaverine. In the final step, spermidine synthase will catalyze cadaverine and decarboxy-SAM to aminopropylcadaverine as well as 5'-Methylthioadenosine.

## Proteins
Uncharacterized protein

## Genes in the diagram
BACFIN_07060

## Compounds and other labels in the diagram
5'-Methylthioadenosine; Aminopropylcadaverine; Cadaverine; Carbon dioxide; Decarboxy-SAM; Hydrogen Ion; L-Lysine; Protein